Aminoacyl-tRNA biosynthesis - Sporosarcina ureilytica
KEGG pathway surl00970
Organism: Sporosarcina ureilytica (Prokaryotes > Bacteria > Bacilli > Sporosarcina)
Genes are placed on KEGG's reference pathway by orthology. The organism may not use every step.
Class: Genetic Information Processing > Translation

Reactions
  L-Tyrosine => L-Tyrosyl-tRNA(Tyr). ATP + L-Tyrosine + tRNA(Tyr) <=> AMP + Diphosphate + L-Tyrosyl-tRNA(Tyr) (R02918, EC 6.1.1.1). Catalysed by tyrosyl-tRNA synthetase: BI350_06400.
  L-Alanine => L-Alanyl-tRNA. ATP + L-Alanine + tRNA(Ala) <=> AMP + Diphosphate + L-Alanyl-tRNA (R03038, EC 6.1.1.7). Catalysed by alanyl-tRNA synthetase: BI350_00395, BI350_10580.
  L-Arginine => L-Arginyl-tRNA(Arg). ATP + L-Arginine + tRNA(Arg) <=> AMP + Diphosphate + L-Arginyl-tRNA(Arg) (R03646, EC 6.1.1.19). Catalysed by arginyl-tRNA synthetase: BI350_15830.
  L-Asparagine => L-Asparaginyl-tRNA(Asn). ATP + L-Asparagine + tRNA(Asn) <=> AMP + Diphosphate + L-Asparaginyl-tRNA(Asn) (R03648, EC 6.1.1.22). Catalysed by asparaginyl-tRNA synthetase: BI350_11185.
  L-Asparaginyl-tRNA(Asn) => L-Aspartyl-tRNA(Asn). L-Asparaginyl-tRNA(Asn) + L-Glutamate + Orthophosphate + ADP <=> L-Aspartyl-tRNA(Asn) + L-Glutamine + ATP + H2O (R04212, EC 6.3.5.6). Catalysed by aspartyl-tRNA(Asn)/glutamyl-tRNA(Gln) amidotransferase subunit A: gatA (BI350_03685), BI350_08190, BI350_10695; aspartyl-tRNA(Asn)/glutamyl-tRNA(Gln) amidotransferase subunit B: BI350_03690; aspartyl-tRNA(Asn)/glutamyl-tRNA(Gln) amidotransferase subunit C: BI350_03680.
  L-Cysteine => L-Cysteinyl-tRNA(Cys). ATP + L-Cysteine + tRNA(Cys) <=> AMP + Diphosphate + L-Cysteinyl-tRNA(Cys) (R03650, EC 6.1.1.16). Catalysed by cysteinyl-tRNA synthetase: BI350_02000.
  L-Glutamate => L-Glutamyl-tRNA(Gln). ATP + L-Glutamate + tRNA(Gln) <=> AMP + Diphosphate + L-Glutamyl-tRNA(Gln) (R03651, EC 6.1.1.24). Catalysed by nondiscriminating glutamyl-tRNA synthetase: BI350_01990.
  Glutaminyl-tRNA => L-Glutamyl-tRNA(Gln). Glutaminyl-tRNA + L-Glutamate + Orthophosphate + ADP <=> L-Glutamyl-tRNA(Gln) + L-Glutamine + ATP + H2O (R03905, EC 6.3.5.7). Catalysed by aspartyl-tRNA(Asn)/glutamyl-tRNA(Gln) amidotransferase subunit A: gatA, BI350_08190, BI350_10695; aspartyl-tRNA(Asn)/glutamyl-tRNA(Gln) amidotransferase subunit B: BI350_03690; aspartyl-tRNA(Asn)/glutamyl-tRNA(Gln) amidotransferase subunit C: BI350_03680.
  Glycine => Glycyl-tRNA(Gly). ATP + Glycine + tRNA(Gly) <=> AMP + Diphosphate + Glycyl-tRNA(Gly) (R03654, EC 6.1.1.14). Catalysed by glycyl-tRNA synthetase: BI350_10270.
  L-Histidine => L-Histidyl-tRNA(His). ATP + L-Histidine + tRNA(His) <=> AMP + Diphosphate + L-Histidyl-tRNA(His) (R03655, EC 6.1.1.21). Catalysed by histidyl-tRNA synthetase: BI350_08890.
  L-Isoleucine => L-Isoleucyl-tRNA(Ile). ATP + L-Isoleucine + tRNA(Ile) <=> AMP + Diphosphate + L-Isoleucyl-tRNA(Ile) (R03656, EC 6.1.1.5). Catalysed by isoleucyl-tRNA synthetase: BI350_12830.
  L-Leucine => L-Leucyl-tRNA. ATP + L-Leucine + tRNA(Leu) <=> AMP + Diphosphate + L-Leucyl-tRNA (R03657, EC 6.1.1.4). Catalysed by leucyl-tRNA synthetase: BI350_06275.
  L-Lysine => L-Lysyl-tRNA. ATP + L-Lysine + tRNA(Lys) <=> AMP + Diphosphate + L-Lysyl-tRNA (R03658, EC 6.1.1.6). Catalysed by lysyl-tRNA synthetase, class II: BI350_00720.
  L-Methionine => L-Methionyl-tRNA. ATP + L-Methionine + tRNA(Met) <=> AMP + Diphosphate + L-Methionyl-tRNA (R03659, EC 6.1.1.10). Catalysed by methionyl-tRNA synthetase: BI350_00925.
  L-Methionyl-tRNA + 10-Formyltetrahydrofolate <=> Tetrahydrofolate + N-Formylmethionyl-tRNA (R03940, EC 2.1.2.9). Catalysed by methionyl-tRNA formyltransferase: BI350_12730.
  L-Phenylalanine => L-Phenylalanyl-tRNA(Phe). ATP + L-Phenylalanine + tRNA(Phe) <=> AMP + Diphosphate + L-Phenylalanyl-tRNA(Phe) (R03660, EC 6.1.1.20). Catalysed by phenylalanyl-tRNA synthetase alpha chain: BI350_06845; phenylalanyl-tRNA synthetase beta chain: BI350_06850.
  L-Proline => L-Prolyl-tRNA(Pro). ATP + L-Proline + tRNA(Pro) <=> AMP + Diphosphate + L-Prolyl-tRNA(Pro) (R03661, EC 6.1.1.15). Catalysed by prolyl-tRNA synthetase: BI350_00420, BI350_12310.
  L-Serine => L-Seryl-tRNA(Ser). ATP + L-Serine + tRNA(Ser) <=> AMP + Diphosphate + L-Seryl-tRNA(Ser) (R03662, EC 6.1.1.11). Catalysed by seryl-tRNA synthetase: BI350_01080.
  L-Threonine => L-Threonyl-tRNA(Thr). ATP + L-Threonine + tRNA(Thr) <=> AMP + Diphosphate + L-Threonyl-tRNA(Thr) (R03663, EC 6.1.1.3). Catalysed by threonyl-tRNA synthetase: BI350_06645.
  L-Tryptophan => L-Tryptophanyl-tRNA(Trp). ATP + L-Tryptophan + tRNA(Trp) <=> AMP + Diphosphate + L-Tryptophanyl-tRNA(Trp) (R03664, EC 6.1.1.2). Catalysed by tryptophanyl-tRNA synthetase: BI350_13535.
  L-Valine => L-Valyl-tRNA(Val). ATP + L-Valine + tRNA(Val) <=> AMP + Diphosphate + L-Valyl-tRNA(Val) (R03665, EC 6.1.1.9). Catalysed by valyl-tRNA synthetase: BI350_08580.
  L-Aspartate => L-Aspartyl-tRNA(Asp). tRNA(Asp) + L-Aspartate + ATP <=> L-Aspartyl-tRNA(Asp) + Diphosphate + AMP (R05577, EC 6.1.1.12). Catalysed by aspartyl-tRNA synthetase: BI350_08895.
  L-Glutamate => L-Glutamyl-tRNA(Glu). tRNA(Glu) + L-Glutamate + ATP <=> L-Glutamyl-tRNA(Glu) + Diphosphate + AMP (R05578, EC 6.1.1.24). Catalysed by nondiscriminating glutamyl-tRNA synthetase: BI350_01990.
  L-Serine => L-Seryl-tRNA(Sec). ATP + L-Serine + tRNA(Sec) <=> AMP + Diphosphate + L-Seryl-tRNA(Sec) (R08218, EC 6.1.1.11). Catalysed by seryl-tRNA synthetase: BI350_01080.

Other genes on the map
  BI350_00645: tRNA-Ala [K14218]
  BI350_00660: tRNA-Ala [K14218]
  BI350_04135: tRNA-Ala [K14218]
  BI350_05235: tRNA-Ala [K14218]
  BI350_16055: tRNA-Ala [K14218]
  BI350_00670: tRNA-Arg [K14219]
  BI350_03070: tRNA-Arg [K14219]
  BI350_04515: tRNA-Arg [K14219]
  BI350_05225: tRNA-Arg [K14219]
  BI350_07005: tRNA-Arg [K14219]
  BI350_02330: tRNA-Asn [K14220]
  BI350_04150: tRNA-Asn [K14220]
  BI350_05285: tRNA-Asn [K14220]
  BI350_03095: tRNA-Asp [K14221]
  BI350_04175: tRNA-Asp [K14221]
  BI350_05265: tRNA-Asp [K14221]
  BI350_04220: tRNA-Cys [K14222]
  BI350_02350: tRNA-Gln [K14223]
  BI350_03055: tRNA-Gln [K14223]
  BI350_04210: tRNA-Gln [K14223]
  BI350_00795: tRNA-Glu [K14224]
  BI350_02345: tRNA-Glu [K14224]
  BI350_03050: tRNA-Glu [K14224]
  BI350_04160: tRNA-Glu [K14224]
  BI350_05295: tRNA-Glu [K14224]
  BI350_00680: tRNA-Gly [K14225]
  BI350_03075: tRNA-Gly [K14225]
  BI350_04215: tRNA-Gly [K14225]
  BI350_05215: tRNA-Gly [K14225]
  BI350_05275: tRNA-Gly [K14225]
  BI350_04200: tRNA-His [K14226]
  BI350_04205: tRNA-His [K14226]
  BI350_00650: tRNA-Ile [K14227]
  BI350_04130: tRNA-Ile [K14227]
  BI350_05280: tRNA-Ile [K14227]
  BI350_00675: tRNA-Leu [K14228]
  BI350_00685: tRNA-Leu [K14228]
  BI350_03065: tRNA-Leu [K14228]
  BI350_04225: tRNA-Leu [K14228]
  BI350_05210: tRNA-Leu [K14228]
  BI350_05220: tRNA-Leu [K14228]
  BI350_00690: tRNA-Lys [K14229]
  BI350_03060: tRNA-Lys [K14229]
  BI350_05205: tRNA-Lys [K14229]
  BI350_00790: tRNA-Met [K14230]
  BI350_04170: tRNA-Met [K14230]
  BI350_05240: tRNA-Met [K14230]
  BI350_05245: tRNA-Met [K14230]
  BI350_05255: tRNA-Met [K14230]
  BI350_05260: tRNA-Met [K14230]
  BI350_04180: tRNA-Phe [K14231]
  BI350_05270: tRNA-Phe [K14231]
  BI350_00665: tRNA-Pro [K14232]
  BI350_05230: tRNA-Pro [K14232]
  BI350_01035: tRNA-Ser [K14233]
  BI350_04155: tRNA-Ser [K14233]
  BI350_05250: tRNA-Ser [K14233]
  BI350_05290: tRNA-Ser [K14233]
  BI350_00695: tRNA-Thr [K14234]
  BI350_02335: tRNA-Thr [K14234]
  BI350_04185: tRNA-Thr [K14234]
  BI350_05200: tRNA-Thr [K14234]
  BI350_04195: tRNA-Trp [K14235]
  BI350_02340: tRNA-Tyr [K14236]
  BI350_04190: tRNA-Tyr [K14236]
  BI350_00700: tRNA-Val [K14237]
  BI350_04165: tRNA-Val [K14237]
  BI350_05195: tRNA-Val [K14237]
  BI350_13380: tRNA-Val [K14237]
